Xylene degradation - Vagococcus luciliae
KEGG pathway vlc00622
Organism: Vagococcus luciliae (Prokaryotes > Bacteria > Bacilli > Vagococcus)
Projected from a reference pathway through KEGG orthologs, so not all of it need apply to this organism.
Class: Metabolism > Xenobiotics biodegradation and metabolism

[Reactions]
- 4-Methylcatechol => 2-Hydroxy-5-methyl-cis,cis-muconic semialdehyde. 4-Methylcatechol + Oxygen <=> 2-Hydroxy-5-methyl-cis,cis-muconic semialdehyde (R05295, EC 1.13.11.2). Catalysed by catechol 2,3-dioxygenase: catE_1 (G314FT_16050), catE_2 (G314FT_19260).
- 2-Hydroxy-5-methyl-cis,cis-muconate <=> 2-Oxo-5-methyl-cis-muconate (R05389, EC 5.3.2.6). Catalysed by 4-oxalocrotonate tautomerase: xylH (G314FT_17900).
- 2,3-Dihydroxytoluene => 2-Hydroxy-6-keto-2,4-heptadienoate. 2,3-Dihydroxytoluene + Oxygen <=> 2-Hydroxy-6-keto-2,4-heptadienoate (R04089, EC 1.13.11.2). Catalysed by catechol 2,3-dioxygenase: catE_1, catE_2.
